L-lysine biosynthesis via DAP pathway in Flavisolibacter ginsengisoli DSM 18119

Class: Amino-acid biosynthesis. Proteins placed by automatic annotation (unreviewed entries).

Sub-pathway: (S)-tetrahydrodipicolinate from L-aspartate
Step 1 of 4: aspartate kinase (EC 2.7.2.4). Genes: SAMN02745131_00703 (A0A1M4ULK6), SAMN02745131_02201 (A0A1M5AAY3)
  L-aspartate + ATP = 4-phospho-L-aspartate + ADP [RHEA:23776]
Step 1 of 4: aspartate kinase (EC 2.7.2.4); homoserine dehydrogenase (EC 1.1.1.3). Genes: SAMN02745131_04100 (A0A1M5GAZ6)
  L-aspartate + ATP = 4-phospho-L-aspartate + ADP [RHEA:23776]
  L-homoserine + NAD(+) = L-aspartate 4-semialdehyde + NADH + H(+) [RHEA:15757]
  L-homoserine + NADP(+) = L-aspartate 4-semialdehyde + NADPH + H(+) [RHEA:15761]
Step 2 of 4: aspartate-semialdehyde dehydrogenase (EC 1.2.1.11). Genes: asd (SAMN02745131_03521, A0A1M5EGX4)
  L-aspartate 4-semialdehyde + phosphate + NADP(+) = 4-phospho-L-aspartate + NADPH + H(+) [RHEA:24284]
Step 3 of 4: 4-hydroxy-tetrahydrodipicolinate synthase (EC 4.3.3.7). Genes: dapA (SAMN02745131_03717, A0A1M5F537)
  L-aspartate 4-semialdehyde + pyruvate = (2S,4S)-4-hydroxy-2,3,4,5-tetrahydrodipicolinate + H2O + H(+) [RHEA:34171]

Sub-pathway: DL-2,6-diaminopimelate from LL-2,6-diaminopimelate
Step 1 of 1: diaminopimelate epimerase (EC 5.1.1.7). Genes: dapF (SAMN02745131_01860, A0A1M4Z417)
  (2S,6S)-2,6-diaminopimelate = meso-2,6-diaminopimelate [RHEA:15393]

Sub-pathway: L-lysine from DL-2,6-diaminopimelate
Step 1 of 1: diaminopimelate decarboxylase (EC 4.1.1.20). Genes: lysA (SAMN02745131_03811, A0A1M5FDT0)
  meso-2,6-diaminopimelate + H(+) = L-lysine + CO2 [RHEA:15101]
